Organism: Asparagus officinalis
Source: MapMan bin assignment (PLAZA 5.0)

Genes assigned to this bin (7):
evm.TU.AsparagusV1_02.2051.V1.1, evm.TU.AsparagusV1_03.1276.V1.1, evm.TU.AsparagusV1_04.331.V1.1, evm.TU.AsparagusV1_06.1027.V1.1, evm.TU.AsparagusV1_07.1493.V1.1, evm.TU.AsparagusV1_08.3115.V1.1, evm.TU.AsparagusV1_10.1836.V1.1

MapMan bin: Redox homeostasis > enzymatic reactive oxygen scavenging > superoxide dismutase activities > copper/zinc superoxide dismutase (CSD)
Identifier: 10.2.1.3
Parent bin: Redox homeostasis > enzymatic reactive oxygen scavenging > superoxide dismutase activities
